Pathway: Oxidative phosphorylation - Streptomyces pluripotens
KEGG pathway splu00190
Organism: Streptomyces pluripotens (Prokaryotes > Bacteria > Actinomycetota > Streptomyces)
The steps and any description are KEGG's general ones. This genome's genes are matched to them by orthology.
Class: Metabolism > Energy metabolism

Reactions:
- Succinate + Quinone => Fumarate + Hydroquinone. Quinone + Succinate <=> Hydroquinone + Fumarate (R02164, EC 1.3.5.1). Catalysed by succinate dehydrogenase flavoprotein subunit: LK06_021725, sdhA (LK06_001595), LK06_020470; succinate dehydrogenase iron-sulfur subunit: LK06_021720, LK06_001590, LK06_020465; succinate dehydrogenase cytochrome b subunit: LK06_001600, LK06_020480; succinate dehydrogenase membrane anchor subunit: LK06_020475.
- Ubiquinone + NADH + H+ => Ubiquinol + NAD+. Ubiquinone + NADH + H+ + 4 H+ <=> Ubiquinol + NAD+ + 4 H+ (R11945, EC 7.1.1.2). Catalysed by NADH-quinone oxidoreductase subunit A: LK06_012650, LK06_012925; NADH-quinone oxidoreductase subunit B: LK06_012645, LK06_012920; NADH-quinone oxidoreductase subunit C: LK06_012915, LK06_012640; NADH-quinone oxidoreductase subunit D: LK06_013700, LK06_012910; NADH-quinone oxidoreductase subunit E: LK06_012905; NADH-quinone oxidoreductase subunit F: LK06_012900; NADH-quinone oxidoreductase subunit G: LK06_012895; NADH-quinone oxidoreductase subunit H: LK06_012635, LK06_012890; NADH-quinone oxidoreductase subunit I: LK06_012630, LK06_012885; NADH-quinone oxidoreductase subunit J: LK06_012625, LK06_012880; NADH-quinone oxidoreductase subunit K: LK06_012875, LK06_012620; NADH-quinone oxidoreductase subunit L: LK06_012615, LK06_012870; NADH-quinone oxidoreductase subunit M: LK06_012610, LK06_012865; NADH-quinone oxidoreductase subunit N: LK06_012605, LK06_012860.

Other genes on the map:
- LK06_017250: FAD-dependent oxidoreductase [K03885; EC 1.6.5.9]
- LK06_030790: NADH-quinone oxidoreductase subunit E [K03885; EC 1.6.5.9]
- LK06_019905: NADH dehydrogenase FAD-containing subunit [K03885; EC 1.6.5.9]
- LK06_014900: oxidoreductase [K03885; EC 1.6.5.9]
- LK06_007605: ubiquinol-cytochrome C reductase [K03890; EC 7.1.1.8]
- LK06_007600: ubiquinol-cytochrome c reductase cytochrome b subunit [K03891; EC 7.1.1.8]
- LK06_007610: cystathionine beta-lyase [K03889; EC 7.1.1.8]
- LK06_006510: protoheme IX farnesyltransferase [K02257; EC 2.5.1.141]
- LK06_007630: cytochrome C oxidase subunit IV [K27109; EC 7.1.1.9]
- LK06_007615: cytochrome B [K02276; EC 7.1.1.9]
- LK06_007635: cytochrome ubiquinol oxidase subunit I [K02274; EC 7.1.1.9]
- LK06_000530: cytochrome c oxidase subunit I [K02274; EC 7.1.1.9]
- LK06_029220: cytochrome c oxidase subunit I [K02274; EC 7.1.1.9]
- LK06_007640: cytochrome c oxidase subunit II [K02275; EC 7.1.1.9]
- LK06_006490: cytochrome B [K02259; EC 1.17.99.9]
- LK06_016080: cytochrome ubiquinol oxidase subunit I [K00425; EC 7.1.1.7]
- LK06_016085: cytochrome d ubiquinol oxidase subunit II [K00426; EC 7.1.1.7]
- LK06_023215: ATP synthase subunit alpha [K02111; EC 7.1.2.2, 7.2.2.1]
- LK06_023225: ATP synthase subunit beta [K02112; EC 7.1.2.2, 7.2.2.1]
- LK06_023220: F0F1 ATP synthase subunit gamma [K02115]
- LK06_023210: F0F1 ATP synthase subunit delta [K02113]
- LK06_023230: ATP synthase F1 subunit epsilon [K02114]
- LK06_023195: ATP synthase F0 subunit A [K02108]
- LK06_023205: F0F1 ATP synthase subunit B [K02109]
- LK06_023200: ATP synthase F0 subunit C [K02110]
- LK06_000240: ATPase [K02117; EC 7.1.2.2, 7.2.2.1]
- LK06_000245: V-type ATP synthase subunit B [K02118]
- LK06_000250: V-type ATPase, D subunit [K02120]
- LK06_000225: ATPase [K02124]
- LK06_013785: inorganic pyrophosphatase [K01507; EC 3.6.1.1]
- LK06_017485: RNA degradosome polyphosphate kinase [K00937; EC 2.7.4.1]
- LK06_030050: polyphosphate kinase 2 [K22468; EC 2.7.4.34]

Modules complete in this genome:
- NADH:quinone oxidoreductase, prokaryotes (M00144)
- Succinate dehydrogenase, prokaryotes (M00149)
- Cytochrome bc1 complex respiratory unit (M00151)
- Cytochrome c oxidase, prokaryotes (M00155)
- F-type ATPase, prokaryotes and chloroplasts (M00157)
